Oxidative Phosphorylation in Planctopirus limnophila DSM 3776
Subsystem of EMBL GEMs Planctopirus limnophila DSM 3776, a genome-scale metabolic model of Planctopirus limnophila DSM 3776. It holds 10 reactions and 10 genes.
The model file names no subsystems; reactions are grouped by the subsystem or pathway that their identifiers have in BiGG, VMH, KEGG or MetaCyc, so a group may be only a fragment of its pathway.

1. Cytochrome c oxidase, synechocystis (2 protons)
   4 H+ [cytosol] + 0.5 O2 [periplasm] + 2 Ferrocytochrome c6 [periplasm] => 2 H+ [periplasm] + H2O [periplasm] + 2 Ferricytochrome c6 [periplasm]

2. Glucose dehydrogenase (ubiquinone-8 as acceptor) (periplasm)
   Ubiquinone-8 [cytosol] + D-Glucose [periplasm] + H2O [periplasm] => Ubiquinol-8 [cytosol] + D-Gluconate [periplasm] + H+ [periplasm]
   Genes: WP_013108645.1

3. NADH dehydrogenase (menaquinone-8 & 0 protons)
   H+ + Menaquinone 8 + NADH => Menaquinol 8 + NAD+  (cytosol)
   Genes: WP_013109199.1 or WP_013112331.1

4. NADH dehydrogenase (ubiquinone-8 )
   H+ + NADH + Ubiquinone-8 => NAD+ + Ubiquinol-8  (cytosol)
   Genes: WP_013109199.1

5. NADPH Quinone Reductase (Menaquinone-8)
   H+ + Menaquinone 8 + NADPH => Menaquinol 8 + NADP+  (cytosol)
   Genes: WP_013112331.1

6. NAD transhydrogenase, EC 1.6.1.3
   NAD+ + NADPH => NADH + NADP+  (cytosol)
   Genes: WP_013111811.1

7. QRr
   H+ + NADPH + Ubiquinone => NADP+ + Ubiquinol  (cytosol)
   Genes: WP_013108845.1

8. Thioredoxin reductase (NADPH), EC 1.8.1.9
   H+ + NADPH + Oxidized thioredoxin => NADP+ + Reduced thioredoxin  (cytosol)
   Genes: WP_013109896.1 or WP_013112185.1 or (WP_013108526.1 and WP_013109896.1) or (WP_013108875.1 and WP_013109896.1) or (WP_013109896.1 and WP_013112184.1)

9. Dimethyl sulfoxide reductase (Demethylmenaquinol 8)
   2-Demethylmenaquinol 8 [cytosol] + Dimethyl sulfoxide [extracellular space] => 2-Demethylmenaquinone 8 [cytosol] + Dimethyl sulfide [extracellular space] + H2O [extracellular space]

10. NADH dehydrogenase (demethylmenaquinone-8 & 0 protons)
   2-Demethylmenaquinone 8 + H+ + NADH => 2-Demethylmenaquinol 8 + NAD+  (cytosol)
   Genes: WP_013109199.1